# Protein modification > glycosylation > O-linked glycosylation > hydroxyproline O-linked glycosylation > arabinosyltransferase (XEG113)

Organism: Chara braunii
Source: MapMan bin assignment (PLAZA 5.0)

Genes assigned to this bin (1):
- CBR_g30748

Identifier: 18.1.2.1.3
Parent bin: Protein modification > glycosylation > O-linked glycosylation > hydroxyproline O-linked glycosylation
